# Pentose phosphate pathway - Rugamonas sp. DEMB1
KEGG pathway rug00030
Organism: Rugamonas sp. DEMB1 (Prokaryotes > Bacteria > Betaproteobacteria > Rugamonas)
Derived from the reference map by orthology, which does not show that the pathway is active here.
Class: Metabolism > Carbohydrate metabolism

[Pentose phosphate pathway, non-oxidative phase, fructose-6P => ribose-5P (module M00007, complete in this genome)]
Step 1: D-Fructose 6-phosphate + D-Glyceraldehyde 3-phosphate <=> D-Erythrose 4-phosphate + D-Xylulose 5-phosphate (R01067, EC 2.2.1.1). Catalysed by transketolase: tkt (QC826_23295), QC826_30685, QC826_30690.
Step 2: D-Erythrose 4-phosphate + D-Fructose 6-phosphate <=> Sedoheptulose 7-phosphate + D-Glyceraldehyde 3-phosphate. Sedoheptulose 7-phosphate + D-Glyceraldehyde 3-phosphate <=> D-Erythrose 4-phosphate + D-Fructose 6-phosphate (R08575, EC 2.2.1.2). Catalysed by transaldolase: tal (QC826_05675).
Step 3: Sedoheptulose 7-phosphate + D-Glyceraldehyde 3-phosphate <=> D-Ribose 5-phosphate + D-Xylulose 5-phosphate (R01641, EC 2.2.1.1). Catalysed by transketolase: tkt, QC826_30685, QC826_30690.
Step 4: D-Xylulose 5-phosphate <=> D-Ribulose 5-phosphate. D-Ribulose 5-phosphate <=> D-Xylulose 5-phosphate (R01529, EC 5.1.3.1). Catalysed by ribulose-phosphate 3-epimerase: rpe (QC826_25520).
Step 5: D-Ribulose 5-phosphate <=> D-Ribose 5-phosphate. D-Ribose 5-phosphate <=> D-Ribulose 5-phosphate (R01056, EC 5.3.1.6). Catalysed by ribose 5-phosphate isomerase A: rpiA (QC826_05740).

[Pentose phosphate pathway (Pentose phosphate cycle) (module M00004, partly present)]
Step 1: beta-D-Glucose 6-phosphate => D-Glucono-1,5-lactone 6-phosphate. beta-D-Glucose 6-phosphate + NADP+ <=> D-Glucono-1,5-lactone 6-phosphate + NADPH + H+ (R02736, EC 1.1.1.363, 1.1.1.49). Catalysed by glucose-6-phosphate 1-dehydrogenase: zwf (QC826_05695). Alternatively: beta-D-Glucose 6-phosphate + NAD+ <=> D-Glucono-1,5-lactone 6-phosphate + NADH + H+ (R10907, EC 1.1.1.363). Catalysed by glucose-6-phosphate 1-dehydrogenase: zwf.
Step 2: D-Glucono-1,5-lactone 6-phosphate => 6-Phospho-D-gluconate. Reaction R02035. No gene is listed for this step.
Step 3: 6-Phospho-D-gluconate => D-Ribulose 5-phosphate. Reaction R01528 or R10221. No gene is listed for this step.
Step 4: D-Ribulose 5-phosphate <=> D-Xylulose 5-phosphate. Reaction R01529 (rpe), as in step 4 of module M00007.
Step 5: From the product of step 3: D-Ribulose 5-phosphate <=> D-Ribose 5-phosphate. Reaction R01056 (rpiA), as in step 5 of module M00007.
Step 6: D-Ribose 5-phosphate + D-Xylulose 5-phosphate <=> Sedoheptulose 7-phosphate + D-Glyceraldehyde 3-phosphate. Reaction R01641 (tkt, QC826_30685, QC826_30690), as in step 3 of module M00007.
Step 7: Sedoheptulose 7-phosphate + D-Glyceraldehyde 3-phosphate <=> D-Erythrose 4-phosphate + D-Fructose 6-phosphate. Reaction R08575 (tal), as in step 2 of module M00007.
Step 8: D-Erythrose 4-phosphate + D-Xylulose 5-phosphate <=> D-Fructose 6-phosphate + D-Glyceraldehyde 3-phosphate. Reaction R01067 (tkt, QC826_30685, QC826_30690), as in step 1 of module M00007.
Step 9: D-Fructose 6-phosphate <=> alpha-D-Glucose 6-phosphate. alpha-D-Glucose 6-phosphate <=> D-Fructose 6-phosphate (R13199, EC 5.3.1.9). Catalysed by glucose-6-phosphate isomerase: pgi (QC826_05705).
Step 10: alpha-D-Glucose 6-phosphate <=> beta-D-Glucose 6-phosphate (R02739, EC 5.3.1.9). Catalysed by glucose-6-phosphate isomerase: pgi.

[Entner-Doudoroff pathway, glucose-6P => glyceraldehyde-3P + pyruvate (module M00008, partly present)]
Step 1: beta-D-Glucose 6-phosphate => D-Glucono-1,5-lactone 6-phosphate. Reaction R02736 (zwf), as in step 1 of module M00004.
Step 2: D-Glucono-1,5-lactone 6-phosphate => 6-Phospho-D-gluconate. Reaction R02035. No gene is listed for this step.
Step 3: 6-Phospho-D-gluconate => 2-Dehydro-3-deoxy-6-phospho-D-gluconate. 6-Phospho-D-gluconate <=> 2-Dehydro-3-deoxy-6-phospho-D-gluconate + H2O (R02036, EC 4.2.1.12). Catalysed by phosphogluconate dehydratase: edd (QC826_05710).
Step 4: 2-Dehydro-3-deoxy-6-phospho-D-gluconate <=> D-Glyceraldehyde 3-phosphate + Pyruvate (R05605, EC 4.1.2.14). Catalysed by 2-dehydro-3-deoxyphosphogluconate aldolase / (4S)-4-hydroxy-2-oxoglutarate aldolase: eda (QC826_05715).

[Formaldehyde assimilation, ribulose monophosphate pathway (module M00345, partly present)]
Step 1: D-Ribulose 5-phosphate + Formaldehyde <=> D-arabino-Hex-3-ulose 6-phosphate. Reaction R05338. No gene is listed for this step.
Step 2: D-arabino-Hex-3-ulose 6-phosphate <=> D-Fructose 6-phosphate. Reaction R05339. No gene is listed for this step.
Step 3: D-Fructose 6-phosphate => D-Fructose 1,6-bisphosphate. ATP + D-Fructose 6-phosphate <=> ADP + D-Fructose 1,6-bisphosphate (R00756, EC 2.7.1.11). Catalysed by ATP-dependent phosphofructokinase / diphosphate-dependent phosphofructokinase: QC826_01470.
Step 4: D-Fructose 1,6-bisphosphate <=> D-Glyceraldehyde 3-phosphate. D-Fructose 1,6-bisphosphate <=> Glycerone phosphate + D-Glyceraldehyde 3-phosphate (R01068, EC 4.1.2.13). Catalysed by fructose-bisphosphate aldolase, class II: fba (QC826_01605).

[Further reactions]
* D-Ribose 5-phosphate <=> 5-Phospho-alpha-D-ribose 1-diphosphate. ATP + D-Ribose 5-phosphate <=> AMP + 5-Phospho-alpha-D-ribose 1-diphosphate (R01049, EC 2.7.6.1). Catalysed by ribose-phosphate pyrophosphokinase: QC826_26950.
* D-Fructose 6-phosphate <=> D-Fructose 1,6-bisphosphate. Diphosphate + D-Fructose 6-phosphate <=> Orthophosphate + D-Fructose 1,6-bisphosphate (R00764, EC 2.7.1.90). Catalysed by ATP-dependent phosphofructokinase / diphosphate-dependent phosphofructokinase: QC826_01470.
* D-Fructose 1,6-bisphosphate => D-Fructose 6-phosphate. D-Fructose 1,6-bisphosphate + H2O <=> D-Fructose 6-phosphate + Orthophosphate (R00762, EC 3.1.3.11). Catalysed by fructose-1,6-bisphosphatase I: QC826_03970.
* alpha-D-Glucose 6-phosphate <=> beta-D-Fructose 6-phosphate (R02740, EC 5.3.1.9). Catalysed by glucose-6-phosphate isomerase: pgi.
* D-Gluconic acid => 6-Phospho-D-gluconate. ATP + D-Gluconic acid <=> ADP + 6-Phospho-D-gluconate (R01737, EC 2.7.1.12). Catalysed by gluconokinase: QC826_16135.
* D-Glycerate => 2-Phospho-D-glycerate. D-Glycerate + ATP <=> 2-Phospho-D-glycerate + ADP (R08572, EC 2.7.1.165). Catalysed by glycerate 2-kinase: QC826_10730, QC826_14330.
* D-Ribose <=> D-Ribose 5-phosphate. ATP + D-Ribose <=> ADP + D-Ribose 5-phosphate (R01051, EC 2.7.1.15). Catalysed by ribokinase: rbsK (QC826_04450).
* alpha-D-Ribose 1-phosphate <=> D-Ribose 5-phosphate (R01057, EC 5.4.2.2, 5.4.2.7). Catalysed by phosphoglucomutase: QC826_04395; phosphopentomutase: QC826_23825; phosphomannomutase / phosphoglucomutase: QC826_02935.
* beta-D-Glucose <=> D-Glucono-1,5-lactone. beta-D-Glucose + NAD+ <=> D-Glucono-1,5-lactone + NADH + H+ (R01520, EC 1.1.1.47). Catalysed by glucose 1-dehydrogenase: QC826_22570.
* beta-D-Glucose <=> D-Glucono-1,5-lactone. beta-D-Glucose + NADP+ <=> D-Glucono-1,5-lactone + NADPH + H+ (R01521, EC 1.1.1.47). Catalysed by glucose 1-dehydrogenase: QC826_22570.
* 2-Deoxy-D-ribose 1-phosphate <=> 2-Deoxy-D-ribose 5-phosphate (R02749, EC 5.4.2.7). Catalysed by phosphopentomutase: QC826_23825.
* 2-Deoxy-D-ribose 5-phosphate <=> D-Glyceraldehyde 3-phosphate. 2-Deoxy-D-ribose 5-phosphate <=> D-Glyceraldehyde 3-phosphate + Acetaldehyde (R01066, EC 4.1.2.4). Catalysed by deoxyribose-phosphate aldolase: deoC (QC826_23820).
* Deoxyribose <=> 2-Deoxy-D-ribose 5-phosphate. 2-Deoxy-D-ribose 5-phosphate + ADP <=> Deoxyribose + ATP (R02750, EC 2.7.1.15). Catalysed by ribokinase: rbsK.

[Modules complete in this genome]
* PRPP biosynthesis, ribose-5P => PRPP (M00005)
* Pentose phosphate pathway, non-oxidative phase, fructose-6P => ribose-5P (M00007)
